Organism: Triticum turgidum
Source: MapMan bin assignment (PLAZA 5.0)

Genes assigned to this bin (1):
- TRITD6Bv1G013960

MapMan bin: Photosynthesis > photophosphorylation > photosystem II > assembly > assembly factor (LPA3)
Identifier: 1.1.1.3.3
Parent bin: Photosynthesis > photophosphorylation > photosystem II > assembly
